Biotin biosynthesis in Pelagerythrobacter marensis KCTC 22370

Genome GCF_001028625.1 (Alphaproteobacteria); 7 of 8 orthologous groups present.

- UbiE, Ubiquinone/menaquinone biosynthesis C-methylase UbiE/MenG (COG2226): AM2010_RS03935 (WP_047805965.1, 220 aa), AM2010_RS06660 (WP_047806404.1, 247 aa), AM2010_RS12825 (WP_047807405.1, 327 aa), AM2010_RS13050 (WP_047807441.1, 200 aa), AM2010_RS13210 (WP_047807995.1, 259 aa), AM2010_RS13590 (WP_047807528.1, 247 aa)
- CypX, Cytochrome P450 (COG2124; EC 1.14.14.46): AM2010_RS11555 (WP_047807192.1, 445 aa), AM2010_RS13195 (WP_047807462.1, 466 aa)
- BioF, 7-keto-8-aminopelargonate synthetase (COG0156; EC 2.3.1.47): AM2010_RS05175 (WP_047807711.1, 406 aa), AM2010_RS10330 (WP_047806989.1, 416 aa), AM2010_RS12715 (WP_047807387.1, 373 aa)
- BioA, Adenosylmethionine-8-amino-7-oxononanoate aminotransferase (COG0161; EC 2.6.1.62): AM2010_RS09405 (WP_047807868.1, 457 aa), AM2010_RS12725 (WP_047807389.1, 415 aa)
- BioD, Dethiobiotin synthetase (COG0132; EC 6.3.3.3): AM2010_RS12720 (WP_047807388.1, 207 aa)
- BioB, Biotin synthase (COG0502; EC 2.8.1.6): AM2010_RS05070 (WP_201784033.1, 339 aa)
- BirA2, Biotin-protein ligase (COG0340; EC 6.3.4.15): AM2010_RS06545 (WP_047806382.1, 236 aa)
Not found in this genome: BioW (COG1424)
